OAS antiviral response

Organism: Plasmodium falciparum
Source: Reactome R-PFA-8983711; GO: defense response to virus (GO:0051607)

Inferred computationally, by protein orthology, from the curated human pathway; names of forms and residue numbers follow that pathway's proteins.

Part of: Antiviral mechanism by IFN-stimulated genes

References, PMID: 21142819, 272640, 24462203, 12080145, 19075243, 7680958, 25676874, 18575461, 6162102, 24500209, 17150764, 6165080, 24578532, 19923450

Steps:

1. PDE12 cleaves 2'-5' oligoadenylates
Inputs: 2'-5' oligoadenylate + H2O
Outputs: AMP + H+ + ATP
Compartment: cytosol
Enzyme or catalyst: PDE12 (PF3D7_0319200), poly(A)-specific ribonuclease activity (EC 3.1.13.4)
References, PMID: 28003490, 25816776, 17653195, 26055709, 21245038, 23878220, 26757803, 21666256, 27025250, 15231837, 24905202, 24987090, 22704621, 25878106

Genes (1): PF3D7_0319200